A KEGG organism pathway
Organism: Arcobacter aquimarinus (Prokaryotes > Bacteria > Campylobacterota > Arcobacter)
The steps and any description are KEGG's general ones. This genome's genes are matched to them by orthology.

Reaction sequence 1
1. UMP <=> UDP. ATP + UMP <=> ADP + UDP (R00158, EC 2.7.4.22). Catalysed by uridylate kinase: pyrH (AAQM_1774).
2. UDP <=> UTP. ATP + UDP <=> ADP + UTP (R00156, EC 2.7.4.6). Catalysed by nucleoside-diphosphate kinase: ndk (AAQM_0338).
3. UTP => CTP. ATP + UTP + Ammonia <=> ADP + Orthophosphate + CTP (R00571, EC 6.3.4.2). Catalysed by CTP synthase: pyrG (AAQM_2445). Alternatively: ATP + UTP + L-Glutamine + H2O <=> ADP + Orthophosphate + CTP + L-Glutamate (R00573, EC 6.3.4.2). Catalysed by CTP synthase: pyrG.
4. CTP <=> CDP. ATP + CDP <=> ADP + CTP (R00570, EC 2.7.4.6). Catalysed by nucleoside-diphosphate kinase: ndk.

Reaction sequence 2
1. ADP => dADP. dADP + Thioredoxin disulfide + H2O <=> Thioredoxin + ADP (R02017, EC 1.17.4.1). Catalysed by ribonucleoside-diphosphate reductase alpha chain: nrdA (AAQM_0012); ribonucleoside-diphosphate reductase beta chain: nrdB (AAQM_0013).
2. dADP => dATP. ATP + dADP <=> ADP + dATP (R01137, EC 2.7.4.6). Catalysed by nucleoside-diphosphate kinase: ndk.
3. New starting compound: GDP => dGDP. dGDP + Thioredoxin disulfide + H2O <=> GDP + Thioredoxin (R02019, EC 1.17.4.1). Catalysed by ribonucleoside-diphosphate reductase alpha chain: nrdA; ribonucleoside-diphosphate reductase beta chain: nrdB.
4. dGDP => dGTP. ATP + dGDP <=> ADP + dGTP (R01857, EC 2.7.4.6). Catalysed by nucleoside-diphosphate kinase: ndk.
5. New starting compound: CDP => dCDP. dCDP + Thioredoxin disulfide + H2O <=> Thioredoxin + CDP (R02024, EC 1.17.4.1). Catalysed by ribonucleoside-diphosphate reductase alpha chain: nrdA; ribonucleoside-diphosphate reductase beta chain: nrdB.
6. dCDP <=> dCTP. ATP + dCDP <=> ADP + dCTP (R02326, EC 2.7.4.6). Catalysed by nucleoside-diphosphate kinase: ndk.
7. New starting compound: UDP => dUDP. dUDP + Thioredoxin disulfide + H2O <=> Thioredoxin + UDP (R02018, EC 1.17.4.1). Catalysed by ribonucleoside-diphosphate reductase alpha chain: nrdA; ribonucleoside-diphosphate reductase beta chain: nrdB.
8. dUDP <=> dUTP. ATP + dUDP <=> ADP + dUTP (R02331, EC 2.7.4.6). Catalysed by nucleoside-diphosphate kinase: ndk.

Reaction sequence 3
1. L-Glutamine => Carbamoyl phosphate. 2 ATP + L-Glutamine + HCO3- + H2O <=> 2 ADP + Orthophosphate + L-Glutamate + Carbamoyl phosphate (R00575, EC 6.3.5.5). Catalysed by carbamoyl-phosphate synthase large subunit: carB (AAQM_1512); carbamoyl-phosphate synthase small subunit: carA (AAQM_0114).
2. Carbamoyl phosphate => N-Carbamoyl-L-aspartate. Carbamoyl phosphate + L-Aspartate <=> Orthophosphate + N-Carbamoyl-L-aspartate (R01397, EC 2.1.3.2). Catalysed by aspartate carbamoyltransferase catalytic subunit: pyrB (AAQM_0327).
3. N-Carbamoyl-L-aspartate <=> (S)-Dihydroorotate. (S)-Dihydroorotate + H2O <=> N-Carbamoyl-L-aspartate (R01993, EC 3.5.2.3). Catalysed by dihydroorotase: pyrC (AAQM_0267), AAQM_0757.
4. (S)-Dihydroorotate <=> Orotate. (S)-Dihydroorotate + Quinone <=> Orotate + Hydroquinone (R01868, EC 1.3.5.2). Catalysed by dihydroorotate dehydrogenase: pyrD (AAQM_0902).
5. Orotate + 5-Phospho-alpha-D-ribose 1-diphosphate <=> Orotidine 5'-phosphate. Orotidine 5'-phosphate + Diphosphate <=> Orotate + 5-Phospho-alpha-D-ribose 1-diphosphate (R01870, EC 2.4.2.10). Catalysed by orotate phosphoribosyltransferase: pyrE (AAQM_2469).
6. Orotidine 5'-phosphate => UMP. Orotidine 5'-phosphate <=> UMP + CO2 (R00965, EC 4.1.1.23). Catalysed by orotidine-5'-phosphate decarboxylase: pyrF (AAQM_2038).

Reaction sequence 4 (genes listed for only part of it)
1. UDP => dUDP. Reaction R02018 (nrdA, nrdB), as in step 7 of reaction sequence 2.
2. dUDP <=> dUTP. Reaction R02331 (ndk), as in step 8 of reaction sequence 2.
3. dUTP => dUMP. Reaction R02100. No gene is listed for this step.
4. dUMP => dTMP. 5,10-Methylenetetrahydrofolate + dUMP + NADPH + H+ <=> Tetrahydrofolate + dTMP + NADP+ (R06613, EC 2.1.1.148). Catalysed by thymidylate synthase (FAD): thy (AAQM_2538).
5. dTMP => dTDP. ATP + dTMP <=> ADP + dTDP (R02094, EC 2.7.4.9). Catalysed by dTMP kinase: tmk (AAQM_1062).
6. dTDP <=> dTTP. ATP + dTDP <=> ADP + dTTP (R02093, EC 2.7.4.6). Catalysed by nucleoside-diphosphate kinase: ndk.

Further reactions
Uracil => UMP. UMP + Diphosphate <=> Uracil + 5-Phospho-alpha-D-ribose 1-diphosphate (R00966, EC 2.4.2.9). Catalysed by uracil phosphoribosyltransferase: upp (AAQM_0872).
UMP => Uridine. UMP + H2O <=> Uridine + Orthophosphate (R00963, EC 3.1.3.5). Catalysed by 5'/3'-nucleotidase: umpG (AAQM_2453).
Uridine <=> Uracil. Uridine + Orthophosphate <=> Uracil + alpha-D-Ribose 1-phosphate (R01876, EC 2.4.2.2). Catalysed by purine/pyrimidine-nucleoside phosphorylase: AAQM_0863, AAQM_1582.
dUMP => dUDP. ATP + dUMP <=> ADP + dUDP (R02098, EC 2.7.4.9). Catalysed by dTMP kinase: tmk.
dUMP => Deoxyuridine. dUMP + H2O <=> Deoxyuridine + Orthophosphate (R02102, EC 3.1.3.5). Catalysed by 5'/3'-nucleotidase: umpG.
dTMP => Thymidine. dTMP + H2O <=> Thymidine + Orthophosphate (R01569, EC 3.1.3.5). Catalysed by 5'/3'-nucleotidase: umpG.
Thymidine <=> Thymine + 2-Deoxy-D-ribose 1-phosphate. Thymidine + Orthophosphate <=> Thymine + 2-Deoxy-D-ribose 1-phosphate (R01570, EC 2.4.2.2). Catalysed by purine/pyrimidine-nucleoside phosphorylase: AAQM_0863, AAQM_1582.
dTTP => dTMP. dTTP + H2O <=> dTMP + Diphosphate (R11323, EC 3.6.1.-). Catalysed by nucleoside triphosphate pyrophosphatase: maf (AAQM_2278).
UTP => UMP. UTP + H2O <=> UMP + Diphosphate (R00662, EC 3.6.1.-). Catalysed by nucleoside triphosphate pyrophosphatase: maf; UTP pyrophosphatase: AAQM_0363.
UTP => dUTP. UTP + Formate <=> dUTP + CO2 + H2O (R11635, EC 1.1.98.6). Catalysed by ribonucleoside-triphosphate reductase (formate): nrdD2 (AAQM_1396).
CTP => CMP. CTP + H2O <=> CMP + Diphosphate (R00515, EC 3.6.1.-). Catalysed by nucleoside triphosphate pyrophosphatase: maf.
Cytosine <=> Cytidine. Cytidine + Orthophosphate <=> Cytosine + alpha-D-Ribose 1-phosphate (R02296, EC 2.4.2.2). Catalysed by purine/pyrimidine-nucleoside phosphorylase: AAQM_0863, AAQM_1582.
CMP => Cytidine. CMP + H2O <=> Cytidine + Orthophosphate (R00511, EC 3.1.3.5). Catalysed by 5'/3'-nucleotidase: umpG.
dCMP => dUMP. dCMP + H2O <=> dUMP + Ammonia (R01663, EC 3.5.4.12). Catalysed by dCMP deaminase: AAQM_0037.
dCMP => Deoxycytidine. dCMP + H2O <=> Deoxycytidine + Orthophosphate (R01664, EC 3.1.3.5). Catalysed by 5'/3'-nucleotidase: umpG.
2'-Deoxy-5-hydroxymethylcytidine-5'-diphosphate => 2'-Deoxy-5-hydroxymethylcytidine-5'-triphosphate. 2'-Deoxy-5-hydroxymethylcytidine-5'-diphosphate + ATP <=> 2'-Deoxy-5-hydroxymethylcytidine-5'-triphosphate + ADP (R00139, EC 2.7.4.6). Catalysed by nucleoside-diphosphate kinase: ndk.
CTP => dCTP. CTP + Formate <=> dCTP + CO2 + H2O (R11636, EC 1.1.98.6). Catalysed by ribonucleoside-triphosphate reductase (formate): nrdD2.
2',3'-Cyclic UMP => 3'-UMP. 2',3'-Cyclic UMP + H2O <=> 3'-UMP (R03538, EC 3.1.4.16). Catalysed by 2',3'-cyclic-nucleotide 2'-phosphodiesterase: AAQM_0482.
3'-UMP => Uridine. 3'-UMP + H2O <=> Uridine + Orthophosphate (R01877, EC 3.1.3.6). Catalysed by 5'/3'-nucleotidase: umpG.
2',3'-Cyclic CMP => 3'-CMP. 2',3'-Cyclic CMP + H2O <=> 3'-CMP (R03929, EC 3.1.4.16). Catalysed by 2',3'-cyclic-nucleotide 2'-phosphodiesterase: AAQM_0482.
3'-CMP => Cytidine. 3'-CMP + H2O <=> Cytidine + Orthophosphate (R02370, EC 3.1.3.6). Catalysed by 5'/3'-nucleotidase: umpG.

The pathway described above: Pyrimidine metabolism - Arcobacter aquimarinus
KEGG pathway aaqi00240
Class: Metabolism > Nucleotide metabolism

Modules complete in this genome
Pyrimidine ribonucleotide biosynthesis, UMP => UDP/UTP,CDP/CTP (M00052)
Deoxyribonucleotide biosynthesis, ADP/GDP/CDP/UDP => dATP/dGTP/dCTP/dUTP (M00053)
